Organism: Rahnella aquatilis CIP 78.65 = ATCC 33071. Proteins placed by automatic annotation (unreviewed entries).

Sub-pathway: (4-hydroxyphenyl)pyruvate from prephenate (NAD(+) route)
Step 1 of 1: prephenate dehydrogenase (EC 1.3.1.12); chorismate mutase (EC 5.4.99.5). Genes: Rahaq2_0762 (H2IW11)
  prephenate + NAD(+) = 3-(4-hydroxyphenyl)pyruvate + CO2 + NADH [RHEA:13869]
  chorismate = prephenate [RHEA:13897]

Pathway: L-tyrosine biosynthesis (amino-acid biosynthesis) in Rahnella aquatilis CIP 78.65 = ATCC 33071.
